AGORA2 Alloiococcus otitis ATCC 51267: genome-scale metabolic model of Alloiococcus otitis ATCC 51267 (version 2.01)
AGORA2 reconstructs the metabolism of human-associated microbes: drafts from KBase/ModelSEED refined with the DEMETER pipeline (Heinken et al. 2023, PMID 36658342).

The model has 884 reactions, 856 metabolites and 484 genes. Metabolites by compartment: cytosol 744, extracellular space 112.

Subsystems (reactions, genes):
- Exchange/demand reaction: 120, 113
- Transport, extracellular: 118, 82
- Glycerophospholipid metabolism: 93, 16
- Fatty acid synthesis: 85, 12
- Nucleotide interconversion: 50, 26
- Cell wall biosynthesis: 48, 16
- Folate metabolism: 23, 15
- Glycolysis/gluconeogenesis: 23, 20
- Pyrimidine synthesis: 22, 13
- Pentose phosphate pathway: 19, 14
- Peptide metabolism: 18, 2
- Methionine and cysteine metabolism: 13, 9
- Ubiquinone and other terpenoid-quinone biosynthesis: 12, 0
- Vitamin B2 metabolism: 11, 9
- Glycine, serine, alanine, and threonine metabolism: 11, 16
- Pyrimidine catabolism: 11, 5
- Aminosugar metabolism: 10, 9
- NAD metabolism: 10, 8
- Arginine and proline metabolism: 9, 8
- Valine, leucine, and isoleucine metabolism: 9, 14
- Purine catabolism: 8, 7
- Purine synthesis: 8, 8
- Phenylalanine metabolism: 8, 8
- Glutathione metabolism: 7, 5
- Pyruvate metabolism: 7, 11
- Pentose and glucuronate interconversions: 7, 5
- Fatty acid oxidation: 7, 2
- CoA synthesis: 7, 5
- Thiamine metabolism: 7, 8
- Vitamin B12 metabolism: 6, 0
- Butanoate metabolism: 6, 11
- Galactose metabolism: 6, 6
- Reactions with no subsystem: 5, 1
- Cholesterol metabolism: 5, 3
- Squalene and cholesterol synthesis: 5, 5
- Vitamin B6 metabolism: 5, 2
- Citric acid cycle: 5, 3
- Nucleotide salvage pathway: 4, 3
- Alanine and aspartate metabolism: 4, 4
- Terpenoid backbone biosynthesis: 4, 1
- Beta-alanine metabolism: 3, 1
- Urea cycle: 3, 2
- Lysine metabolism: 3, 3
- Fructose and mannose metabolism: 3, 3
- Starch and sucrose metabolism: 3, 5
- Histidine metabolism: 3, 3
- Inositol phosphate metabolism: 3, 1
- Propanoate metabolism: 3, 3
- Tyrosine metabolism: 3, 4
- ROS detoxification: 3, 3
- Tryptophan metabolism: 2, 3
- Glyoxylate and dicarboxylate metabolism: 2, 2
- Glutamate metabolism: 2, 2
- Sulfur metabolism: 2, 2
- Carbon fixation pathways in prokaryotes: 1, 1
- Aminobenzoate degradation: 1, 1
- Drug metabolism: 1, 1
- tRNA Charging: 1, 1
- Tetrahydrobiopterin metabolism: 1, 1
- Oxidative phosphorylation: 1, 1
- Plant polysaccharide degradation: 1, 1
- Lipoate metabolism: 1, 5
- Selenoamino acid metabolism: 1, 1
- Others: 1, 1